Valine, leucine and isoleucine degradation - Halocella sp. SP3-1
KEGG pathway hals00280
Organism: Halocella sp. SP3-1 (Prokaryotes > Bacteria > Clostridia > Halocella)
The steps and any description are KEGG's general ones. This genome's genes are matched to them by orthology.
Class: Metabolism > Amino acid metabolism

[Reactions]
- L-Leucine <=> 4-Methyl-2-oxopentanoate. L-Leucine + 2-Oxoglutarate <=> 4-Methyl-2-oxopentanoate + L-Glutamate (R01090, EC 2.6.1.42). Catalysed by branched-chain amino acid aminotransferase: D7D81_13935.
- Enzyme N6-(dihydrolipoyl)lysine => Enzyme N6-(lipoyl)lysine. Enzyme N6-(dihydrolipoyl)lysine + NAD+ <=> Enzyme N6-(lipoyl)lysine + NADH + H+ (R07618, EC 1.8.1.4). Catalysed by dihydrolipoyl dehydrogenase: lpdA (D7D81_14985).
- (S)-2-Methylbutanoyl-CoA => 2-Methylbut-2-enoyl-CoA. (S)-2-Methylbutanoyl-CoA + Acceptor <=> 2-Methylbut-2-enoyl-CoA + Reduced acceptor (R03172, EC 1.3.8.1). Catalysed by butyryl-CoA dehydrogenase: D7D81_07335.
- Acetyl-CoA <=> Acetoacetyl-CoA. 2 Acetyl-CoA <=> CoA + Acetoacetyl-CoA (R00238, EC 2.3.1.9). Catalysed by acetyl-CoA C-acetyltransferase: D7D81_07365, D7D81_18075.
- 2-Methylpropanoyl-CoA => 2-Methylprop-2-enoyl-CoA. 2-Methylpropanoyl-CoA + Acceptor <=> 2-Methylprop-2-enoyl-CoA + Reduced acceptor (R02661, EC 1.3.8.1). Catalysed by butyryl-CoA dehydrogenase: D7D81_07335.
- L-Valine <=> 3-Methyl-2-oxobutanoic acid. L-Valine + 2-Oxoglutarate <=> 3-Methyl-2-oxobutanoic acid + L-Glutamate (R01214, EC 2.6.1.42). Catalysed by branched-chain amino acid aminotransferase: D7D81_13935.
- L-Isoleucine <=> (S)-3-Methyl-2-oxopentanoic acid. L-Isoleucine + 2-Oxoglutarate <=> (S)-3-Methyl-2-oxopentanoic acid + L-Glutamate (R02199, EC 2.6.1.42). Catalysed by branched-chain amino acid aminotransferase: D7D81_13935.
